# Ribosome - Aneurinibacillus sp. XH2
KEGG pathway anx03010
Organism: Aneurinibacillus sp. XH2 (Prokaryotes > Bacteria > Bacilli > Aneurinibacillus)
Projected from a reference pathway through KEGG orthologs, so not all of it need apply to this organism.
Class: Genetic Information Processing > Translation

Genes:
* ACH33_12495: 30S ribosomal protein S1 [K02945]
* ACH33_07410: 30S ribosomal protein S2 [K02967]
* ACH33_17635: 30S ribosomal protein S3 [K02982]
* ACH33_13790: 30S ribosomal protein S4 [K02986]
* ACH33_17580: 30S ribosomal protein S5 [K02988]
* ACH33_00480: 30S ribosomal protein S6 [K02990]
* ACH33_17870: 30S ribosomal protein S7 [K02992]
* ACH33_17595: 30S ribosomal protein S8 [K02994]
* ACH33_17495: 30S ribosomal protein S9 [K02996]
* ACH33_17670: 30S ribosomal protein S10 [K02946]
* ACH33_17535: 30S ribosomal protein S11 [K02948]
* ACH33_17875: 30S ribosomal protein S12 [K02950]
* ACH33_17540: 30S ribosomal protein S13 [K02952]
* rpsN (ACH33_09495): 30S ribosomal protein S14 [K02954]
* rpsN (ACH33_17600): 30S ribosomal protein S14 [K02954]
* ACH33_07505: 30S ribosomal protein S15 [K02956]
* rpsP (ACH33_07115): 30S ribosomal protein S16 [K02959]
* ACH33_17620: 30S ribosomal protein S17 [K02961]
* ACH33_00490: 30S ribosomal protein S18 [K02963]
* ACH33_17645: 30S ribosomal protein S19 [K02965]
* ACH33_05255: 30S ribosomal protein S20 [K02968]
* ACH33_05460: 30S ribosomal protein S21 [K02970]
* ACH33_17910: 50S ribosomal protein L1 [K02863]
* rplB (ACH33_17650): 50S ribosomal protein L2 [K02886]
* ACH33_17665: 50S ribosomal protein L3 [K02906]
* ACH33_17660: 50S ribosomal protein L4 [K02926]
* ACH33_17605: 50S ribosomal protein L5 [K02931]
* ACH33_17590: 50S ribosomal protein L6 [K02933]
* rplL (ACH33_17900): 50S ribosomal protein L7/L12 [K02935]
* ACH33_00505: 50S ribosomal protein L9 [K02939]
* ACH33_17905: 50S ribosomal protein L10 [K02864]
* ACH33_17915: 50S ribosomal protein L11 [K02867]
* ACH33_17500: 50S ribosomal protein L13 [K02871]
* ACH33_17615: 50S ribosomal protein L14 [K02874]
* ACH33_17570: 50S ribosomal protein L15 [K02876]
* ACH33_17630: 50S ribosomal protein L16 [K02878]
* ACH33_17525: 50S ribosomal protein L17 [K02879]
* ACH33_17585: 50S ribosomal protein L18 [K02881]
* ACH33_07140: 50S ribosomal protein L19 [K02884]
* ACH33_14610: 50S ribosomal protein L20 [K02887]
* ACH33_04210: 50S ribosomal protein L21 [K02888]
* ACH33_17640: 50S ribosomal protein L22 [K02890]
* ACH33_17655: 50S ribosomal protein L23 [K02892]
* ACH33_17610: 50S ribosomal protein L24 [K02895]
* ACH33_18250: hypothetical protein [K02897]
* ACH33_04220: 50S ribosomal protein L27 [K02899]
* ACH33_06975: 50S ribosomal protein L28 [K02902]
* ACH33_17625: 50S ribosomal protein L29 [K02904]
* ACH33_17575: 50S ribosomal protein L30 [K02907]
* ACH33_01370: 50S ribosomal protein L31 [K02909]
* rpmF (ACH33_07035): 50S ribosomal protein L32 [K02911]
* rpmG (ACH33_17930): 50S ribosomal protein L33 [K02913]
* ACH33_00395: 50S ribosomal protein L34 [K02914]
* rpmI (ACH33_14615): 50S ribosomal protein L35 [K02916]
* rpmJ (ACH33_17545): 50S ribosomal protein L36 [K02919]
* ACH33_17880: ribosomal protein L7Ae-like protein [K07590]
* ACH33_14035: 16S ribosomal RNA [K01977]
* ACH33_00355: 16S ribosomal RNA [K01977]
* ACH33_00830: 16S ribosomal RNA [K01977]
* ACH33_15295: 16S ribosomal RNA [K01977]
* ACH33_16540: 16S ribosomal RNA [K01977]
* ACH33_17180: 16S ribosomal RNA [K01977]
* ACH33_17455: 16S ribosomal RNA [K01977]
* ACH33_15335: 16S ribosomal RNA [K01977]
* ACH33_18080: 16S ribosomal RNA [K01977]
* ACH33_18400: 16S ribosomal RNA [K01977]
* ACH33_17840: 16S ribosomal RNA [K01977]
* ACH33_00345: 23S ribosomal RNA [K01980]
* ACH33_00840: 23S ribosomal RNA [K01980]
* ACH33_16525: 23S ribosomal RNA [K01980]
* ACH33_05630: 23S ribosomal RNA [K01980]
* ACH33_14020: 23S ribosomal RNA [K01980]
* ACH33_17830: 23S ribosomal RNA [K01980]
* ACH33_18070: 23S ribosomal RNA [K01980]
* ACH33_18385: 23S ribosomal RNA [K01980]
* ACH33_15280: 23S ribosomal RNA [K01980]
* ACH33_15320: 23S ribosomal RNA [K01980]
* ACH33_17160: 23S ribosomal RNA [K01980]
* ACH33_17435: 23S ribosomal RNA [K01980]
* rrf (ACH33_00350): 5S ribosomal RNA [K01985]
* rrf (ACH33_15285): 5S ribosomal RNA [K01985]
* rrf (ACH33_00835): 5S ribosomal RNA [K01985]
* rrf (ACH33_14025): 5S ribosomal RNA [K01985]
* rrf (ACH33_15325): 5S ribosomal RNA [K01985]
* rrf (ACH33_16530): 5S ribosomal RNA [K01985]
* rrf (ACH33_17165): 5S ribosomal RNA [K01985]
* rrf (ACH33_17440): 5S ribosomal RNA [K01985]
* rrf (ACH33_17835): 5S ribosomal RNA [K01985]
* rrf (ACH33_18390): 5S ribosomal RNA [K01985]
* rrf (ACH33_18075): 5S ribosomal RNA [K01985]
